DNA replication in Arenimonas donghaensis DSM 18148 = HO3-R19

Class: Genetic information processing. Proteins placed by automatic annotation (unreviewed entries).

Member: ribonucleoside-diphosphate reductase (EC 1.17.4.1). Genes: N788_05525 (A0A087MGK1), N788_05530 (A0A087MGK2)
  a 2'-deoxyribonucleoside 5'-diphosphate + [thioredoxin]-disulfide + H2O = a ribonucleoside 5'-diphosphate + [thioredoxin]-dithiol [RHEA:23252]
